Pentose and glucuronate interconversion in Paenibacillus amylolyticus

Class: Carbohydrate metabolism. Proteins placed by automatic annotation (unreviewed entries).

Member: mannonate dehydratase (EC 4.2.1.8). Genes: uxuA (EC604_23425, A0A5M9WZJ7)
  D-mannonate = 2-dehydro-3-deoxy-D-gluconate + H2O [RHEA:20097]
Member: glucuronate isomerase (EC 5.3.1.12). Genes: uxaC (EC604_10380, A0A5M9WRJ8)
  aldehydo-D-galacturonate = keto-D-tagaturonate [RHEA:27702]
  D-glucuronate = D-fructuronate [RHEA:13049]
